A KEGG organism pathway
Organism: Candidatus Phytoplasma vitis (Prokaryotes > Bacteria > Mycoplasmatota > Phytoplasma)
The steps and any description are KEGG's general ones. This genome's genes are matched to them by orthology.
Only part of this genome's gene assignments is listed here.

Reactions
- Acetyl-CoA <=> Acetyl phosphate. Acetyl-CoA + Orthophosphate <=> CoA + Acetyl phosphate (R00230, EC 2.3.1.8). Catalysed by putative phosphotransacetylase: pduL (M6G77_00335).

Name of this pathway: Carbon fixation pathways in prokaryotes - Candidatus Phytoplasma vitis
KEGG pathway pvh00720
Class: Metabolism > Energy metabolism

Carbon fixation is an important pathway for autotrophs living in various environments. Plants and cyanobacteria fix CO2 as organic compounds using solar energy mainly by the reductive pentose phosphate cycle (also called Calvin cycle, Calvin-Benson cycle, or Calvin-Benson-Bassham cycle). There are, at least, five additional carbon fixation pathways known to exist in autotrophic bacteria and archaea, which differ in reducing compounds, energy source, and oxygen sensitivity of enzymes. (i) The reductive citric acid cycle (Arnon-Buchanan cycle) is found in microaerophiles and anaerobes, such as green sulfur bacteria. In one complete turn of this cycle, four molecules of CO2 are fixed by the enzymes that are sensitive to oxygen, resulting in the production of one molecule of oxaloacetate, which is itself an intermediate of the cycle. (ii) The reductive acetyl-CoA pathway (Wood-Ljungdahl pathway) is found in strictly anaerobic bacteria and archaea (Proteobacteria, Planctomycetes, Spirochaetes, and Euryarchaeota), some of which are methane-forming. A bifunctional enzyme, carbon monoxide dehydrogenase/acetyl-CoA synthase, catalyzes the reactions from CO2 to CO and from CO2 to a methyl group, and then to generate acetyl-CoA. (iii) The 3-hydroxypropionate bicycle is found in some green non-sulphur bacteria of the family Chloroflexaceae. In one complete turn of this bicycle, three molecules of bicarbonate are converted into one molecule of pyruvate. In addition, this bicycle provides the secondary benefit of useful intermediates for biosynthesis: acetyl-CoA, glyoxylate, and succinyl-CoA. (iv) The hydroxypropionate-hydroxybutyrate cycle is found in aerobic Crenarchaeota, Acidianus, Metallosphaera, and Sulfolobales. Some of the intermediates and the carboxylation reactions are the same as in the 3-hydroxypropionate bicycle. One complete turn of this cycle generates two molecules of acetyl-CoA, one of which is reutilized in the the cycle and the other is removed for cell material biosynthesis. (v) The dicarboxylate-hydroxybutyrate cycle was named after its intermediates: succinate (a kind of dicarboxylate) and hydroxybutyrate. This cycle has been found only in Ignicoccus hospitals, a strictly anaerobic hyperthermophilic archaea. Recent genome study suggests that this cycle may exist in Desulfurococcales (to which Ignicoccus belongs) and Thermoproteales (a taxon close to the origin of archaea). The first half of the cycle, from acetyl-CoA to succinate-CoA, corresponds to the reductive citric acid cycle and the latter half of the cycle, from succinate-CoA to two molecules of acetyl-CoA, corresponds to the hydroxypropionate-hydroxybutyrate cycle.

Modules complete in this genome
- Phosphate acetyltransferase-acetate kinase pathway, acetyl-CoA => acetate (M00579)
